Fatty acid synthesis in Kallipyga massiliensis ph2
Subsystem of AGORA2 Kallipyga massiliensis ph2, a genome-scale metabolic model of Kallipyga massiliensis ph2, version 2.01. It holds 78 reactions and 5 genes.
Reactions are grouped by the subsystem they have in other AGORA2 strains.

reaction | equation | compartment | EC | gene rule | PMID
3-oxoacyl-[acyl-carrier-protein] reductase (n-C10:0) | 3-Oxodecanoyl-[acyl-carrier protein] + proton + Nicotinamide adenine dinucleotide phosphate - reduced <-> (R)-3-Hydroxydecanoyl-[acyl-carrier protein] + Nicotinamide adenine dinucleotide phosphate | cytoplasm | 1.1.1.100 | g.206992.CDS.1275 or g.206992.CDS.1184 | -
10-methyl-3-oxo-undecanoyl-ACPNADP+ oxidoreductase | 10-methyl-3-oxo-undecanoyl-ACP + proton + Nicotinamide adenine dinucleotide phosphate - reduced <-> 10-methyl-3-hydroxy-undecanoyl-ACP + Nicotinamide adenine dinucleotide phosphate | cytoplasm | 1.1.1.100 | g.206992.CDS.1275 or g.206992.CDS.1184 | -
3-oxoacyl-[acyl-carrier-protein] reductase (n-C12:0) | 3-Oxododecanoyl-[acyl-carrier protein] + proton + Nicotinamide adenine dinucleotide phosphate - reduced <-> (R)-3-Hydroxydodecanoyl-[acyl-carrier protein] + Nicotinamide adenine dinucleotide phosphate | cytoplasm | 1.1.1.100 | g.206992.CDS.1275 or g.206992.CDS.1184 | -
12-methyl-3-oxo-tridecanoyl-ACPNADP+ oxidoreductase | 12-methyl-3-oxo-tridecanoyl-ACP + proton + Nicotinamide adenine dinucleotide phosphate - reduced <-> 12-methyl-3-hydroxy-tridecanoyl-ACP + Nicotinamide adenine dinucleotide phosphate | cytoplasm | 1.1.1.100 | g.206992.CDS.1275 or g.206992.CDS.1184 | -
3-oxoacyl-[acyl-carrier-protein] reductase (n-C14:0) | 3-Oxotetradecanoyl-[acyl-carrier protein] + proton + Nicotinamide adenine dinucleotide phosphate - reduced <-> (R)-3-Hydroxytetradecanoyl-[acyl-carrier protein] + Nicotinamide adenine dinucleotide phosphate | cytoplasm | 1.1.1.100 | g.206992.CDS.1184 or g.206992.CDS.1275 | -
14-methyl-3-oxo-pentadecanoyl-ACPNADP+ oxidoreductase | 14-methyl-3-oxo-pentadecanoyl-ACP + proton + Nicotinamide adenine dinucleotide phosphate - reduced <-> 14-methyl-3-hydroxy-pentadecanoyl-ACP + Nicotinamide adenine dinucleotide phosphate | cytoplasm | 1.1.1.100 | g.206992.CDS.1184 or g.206992.CDS.1275 | -
3-oxoacyl-[acyl-carrier-protein] reductase (n-C16:0) | 3-Oxohexadecanoyl-[acyl-carrier protein] + proton + Nicotinamide adenine dinucleotide phosphate - reduced <-> R-3-hydroxypalmitoyl-[acyl-carrier protein] + Nicotinamide adenine dinucleotide phosphate | cytoplasm | 1.1.1.100 | g.206992.CDS.1275 or g.206992.CDS.1184 | -
3-oxoacyl-[acyl-carrier-protein] reductase (n-C18:0) | 3-Oxooctadecanoyl-[acyl-carrier protein] + proton + Nicotinamide adenine dinucleotide phosphate - reduced <-> (R)-3-Hydroxyoctadecanoyl-[acyl-carrier protein] + Nicotinamide adenine dinucleotide phosphate | cytoplasm | 1.1.1.100 | g.206992.CDS.1184 or g.206992.CDS.1275 | -
3-oxoacyl-[acyl-carrier-protein] reductase (n-C4:0) | Acetoacetyl-ACP + proton + Nicotinamide adenine dinucleotide phosphate - reduced <-> (3R)-3-Hydroxyacyl-[acyl-carrier protein] + Nicotinamide adenine dinucleotide phosphate | cytoplasm | 1.1.1.100 | g.206992.CDS.1275 or g.206992.CDS.1184 | -
4-methyl-3-oxo-pentanoyl-ACPNADP+ oxidoreductase | 4-methyl-3-oxo-pentanoyl-ACP + proton + Nicotinamide adenine dinucleotide phosphate - reduced <-> 4-methyl-3-hydroxy-pentanoyl-ACP + Nicotinamide adenine dinucleotide phosphate | cytoplasm | 1.1.1.100 | g.206992.CDS.1184 or g.206992.CDS.1275 | -
3-oxoacyl-[acyl-carrier-protein] reductase (n-C6:0) | 3-Oxohexanoyl-[acyl-carrier protein] + proton + Nicotinamide adenine dinucleotide phosphate - reduced <-> (R)-3-Hydroxyhexanoyl-[acyl-carrier protein] + Nicotinamide adenine dinucleotide phosphate | cytoplasm | 1.1.1.100 | g.206992.CDS.1275 or g.206992.CDS.1184 | -
6-methyl-3-oxo-heptanoyl-ACPNADP+ oxidoreductase | 6-methyl-3-oxo-heptanoyl-ACP + proton + Nicotinamide adenine dinucleotide phosphate - reduced <-> 6-methyl-3-hydroxy-heptanoyl-ACP + Nicotinamide adenine dinucleotide phosphate | cytoplasm | 1.1.1.100 | g.206992.CDS.1275 or g.206992.CDS.1184 | -
3-oxoacyl-[acyl-carrier-protein] reductase (n-C8:0) | 3-Oxooctanoyl-[acyl-carrier protein] + proton + Nicotinamide adenine dinucleotide phosphate - reduced <-> (R)-3-Hydroxyoctanoyl-[acyl-carrier protein] + Nicotinamide adenine dinucleotide phosphate | cytoplasm | 1.1.1.100 | g.206992.CDS.1275 or g.206992.CDS.1184 | -
8-methyl-3-oxo-nonanoyl-ACPNADP+ oxidoreductase | 8-methyl-3-oxo-nonanoyl-ACP + proton + Nicotinamide adenine dinucleotide phosphate - reduced <-> 8-methyl-3-hydroxy-nonanoyl-ACP + Nicotinamide adenine dinucleotide phosphate | cytoplasm | 1.1.1.100 | g.206992.CDS.1184 or g.206992.CDS.1275 | -
3-oxoacyl-[acyl-carrier-protein] synthase (n-C12:1) | cis-dec-3-enoyl-[acyl-carrier protein] (n-C10:1) + proton + Malonyl-[acyl-carrier protein] -> 3-oxo-cis-dodec-5-enoyl-[acyl-carrier protein] + acyl carrier protein + Carbon dioxide | cytoplasm | 2.3.1.41 | - | -
acyl-[acyl-carrier-protein] synthetase  (n-C18:0) | acyl carrier protein + ATP + octadecanoate (n-C18:0) -> AMP + Octadecanoyl-ACP (n-C18:0ACP) + Diphosphate | cytoplasm | 6.2.1.20 | - | -
3-oxoacyl-[acyl-carrier-protein] synthase (n-C16:1) | proton + Malonyl-[acyl-carrier protein] + cis-tetradec-7-enoyl-[acyl-carrier protein] (n-C14:1) -> 3-oxo-cis-palm-9-eoyl-[acyl-carrier protein] + acyl carrier protein + Carbon dioxide | cytoplasm | 2.3.1.41 | - | -
3-oxoacyl-[acyl-carrier-protein] synthase (n-C18:1) | proton + cis-hexadec-9-enoyl-[acyl-carrier protein] (n-C16:1) + Malonyl-[acyl-carrier protein] -> 3-oxo-cis-vacc-11-enoyl-[acyl-carrier protein] + acyl carrier protein + Carbon dioxide | cytoplasm | 2.3.1.41 | - | -
3-methylbutanoyl-ACPmalonyl-[acyl-carrier-protein] C-acyltransferase (decarboxylating) | 3-methylbutanoyl-ACP,isovaleryl-ACP + proton + Malonyl-[acyl-carrier protein] -> 5-methyl-3-oxo-hexanoyl-ACP + acyl carrier protein + Carbon dioxide | cytoplasm | 2.3.1.41 | - | -
5-methyl-3-oxo-hexanoyl-ACPNADP+ oxidoreductase | 5-methyl-3-oxo-hexanoyl-ACP + proton + Nicotinamide adenine dinucleotide phosphate - reduced <-> 5-methyl-3-hydroxy-hexanoyl-ACP + Nicotinamide adenine dinucleotide phosphate | cytoplasm | 1.1.1.100 | g.206992.CDS.1184 or g.206992.CDS.1275 | -
5-methyl-3-hydroxy-hexanoyl-ACP hydro-lyase | 5-methyl-3-hydroxy-hexanoyl-ACP -> 5-methyl-trans-hex-2-enoyl-ACP + Water | cytoplasm | 4.2.1.59 | - | -
5mthex2eACP[c][e]:nad[c]P+ oxidoreductase (A-specific) | 5-methyl-trans-hex-2-enoyl-ACP + proton + Nicotinamide adenine dinucleotide phosphate - reduced -> 5-methyl-hexanoyl-ACP + Nicotinamide adenine dinucleotide phosphate | cytoplasm | 1.3.1.10 | - | -
5-methyl-hexanoyl-ACPmalonyl-[acyl-carrier-protein] C-acyltransferase (decarboxylating) | 5-methyl-hexanoyl-ACP + proton + Malonyl-[acyl-carrier protein] -> 7-methyl-3-oxo-octanoyl-ACP + acyl carrier protein + Carbon dioxide | cytoplasm | 2.3.1.41 | - | -
7-methyl-3-oxo-octanoyl-ACPNADP+ oxidoreductase | 7-methyl-3-oxo-octanoyl-ACP + proton + Nicotinamide adenine dinucleotide phosphate - reduced <-> 7-methyl-3-hydroxy-octanoyl-ACP + Nicotinamide adenine dinucleotide phosphate | cytoplasm | 1.1.1.100 | g.206992.CDS.1275 or g.206992.CDS.1184 | -
7-methyl-3-hydroxy-octanoyl-ACP hydro-lyase | 7-methyl-3-hydroxy-octanoyl-ACP -> 7-methyl-trans-oct-2-enoyl-ACP + Water | cytoplasm | 4.2.1.59 | - | -
7mtoct2eACP[c][e]:nad[c]P+ oxidoreductase (A-specific) | 7-methyl-trans-oct-2-enoyl-ACP + proton + Nicotinamide adenine dinucleotide phosphate - reduced -> 7-methyl-octanoyl-ACP + Nicotinamide adenine dinucleotide phosphate | cytoplasm | 1.3.1.10 | - | -
7-methyl-octanoyl-ACPmalonyl-[acyl-carrier-protein] C-acyltransferase (decarboxylating) | 7-methyl-octanoyl-ACP + proton + Malonyl-[acyl-carrier protein] -> 9-methyl-3-oxo-decanoyl-ACP + acyl carrier protein + Carbon dioxide | cytoplasm | 2.3.1.41 | - | -
9-methyl-3-oxo-decanoyl-ACPNADP+ oxidoreductase | 9-methyl-3-oxo-decanoyl-ACP + proton + Nicotinamide adenine dinucleotide phosphate - reduced <-> 9-methyl-3-hydroxy-decanoyl-ACP + Nicotinamide adenine dinucleotide phosphate | cytoplasm | 1.1.1.100 | g.206992.CDS.1275 or g.206992.CDS.1184 | -
9-methyl-3-hydroxy-decanoyl-ACP hydro-lyase | 9-methyl-3-hydroxy-decanoyl-ACP -> 9-methyl-trans-dec-2-enoyl-ACP + Water | cytoplasm | 4.2.1.59 | - | -
9-methyl-trans-dec-2-enoyl-ACPNAD+ oxidoreductase (A-specific) | 9-methyl-trans-dec-2-enoyl-ACP + proton + Nicotinamide adenine dinucleotide - reduced -> 9-methyl-decanoyl-ACP + Nicotinamide adenine dinucleotide | cytoplasm | 1.3.1.9 | - | -
9-methyl-decanoyl-ACPmalonyl-[acyl-carrier-protein] C-acyltransferase (decarboxylating) | 9-methyl-decanoyl-ACP + proton + Malonyl-[acyl-carrier protein] -> 11-methyl-3-oxo-dodecanoyl-ACP + acyl carrier protein + Carbon dioxide | cytoplasm | 2.3.1.41 | - | -
11-methyl-3-oxo-dodecanoyl-ACPNADP+ oxidoreductase | 11-methyl-3-oxo-dodecanoyl-ACP + proton + Nicotinamide adenine dinucleotide phosphate - reduced <-> 11-methyl-3-hydroxy-dodecanoyl-ACP + Nicotinamide adenine dinucleotide phosphate | cytoplasm | 1.1.1.100 | g.206992.CDS.1275 or g.206992.CDS.1184 | -
11-methyl-3-hydroxy-dodecanoyl-ACP hydro-lyase | 11-methyl-3-hydroxy-dodecanoyl-ACP -> 11-methyl-trans-dodec-2-enoyl-ACP + Water | cytoplasm | 4.2.1.59 | - | -
11-methyl-trans-dodec-2-enoyl-ACPNAD+ oxidoreductase (A-specific) | 11-methyl-trans-dodec-2-enoyl-ACP + proton + Nicotinamide adenine dinucleotide - reduced -> 11-methyl-dodecanoyl-ACP + Nicotinamide adenine dinucleotide | cytoplasm | 1.3.1.9 | - | -
11-methyl-dodecanoyl-ACPmalonyl-[acyl-carrier-protein] C-acyltransferase (decarboxylating) | 11-methyl-dodecanoyl-ACP + proton + Malonyl-[acyl-carrier protein] -> 13-methyl-3-oxo-tetra-decanoyl-ACP + acyl carrier protein + Carbon dioxide | cytoplasm | 2.3.1.41 | - | -
13-methyl-3-oxo-tetra-decanoyl-ACPNADP+ oxidoreductase | 13-methyl-3-oxo-tetra-decanoyl-ACP + proton + Nicotinamide adenine dinucleotide phosphate - reduced <-> 13-methyl-3-hydroxy-tetra-decanoyl-ACP + Nicotinamide adenine dinucleotide phosphate | cytoplasm | 1.1.1.100 | g.206992.CDS.1275 or g.206992.CDS.1184 | -
13-methyl-3-hydroxy-tetra-decanoyl-ACP hydro-lyase | 13-methyl-3-hydroxy-tetra-decanoyl-ACP -> 13-methyl-trans-tetra-dec-2-enoyl-ACP + Water | cytoplasm | 4.2.1.59 | - | -
13-methyl-trans-tetra-dec-2-enoyl-ACPNAD+ oxidoreductase (A-specific) | 13-methyl-trans-tetra-dec-2-enoyl-ACP + proton + Nicotinamide adenine dinucleotide - reduced -> 13-methyl-tetra-decanoyl-ACP + Nicotinamide adenine dinucleotide | cytoplasm | 1.3.1.9 | - | -
13-methyl-tetra-decanoyl-ACPmalonyl-[acyl-carrier-protein] C-acyltransferase (decarboxylating) | 13-methyl-tetra-decanoyl-ACP + proton + Malonyl-[acyl-carrier protein] -> 15-methyl-3-oxo-hexa-decanoyl-ACP + acyl carrier protein + Carbon dioxide | cytoplasm | 2.3.1.41 | - | -
15-methyl-3-oxo-hexa-decanoyl-ACPNADP+ oxidoreductase | 15-methyl-3-oxo-hexa-decanoyl-ACP + proton + Nicotinamide adenine dinucleotide phosphate - reduced <-> 15-methyl-3-hydroxy-hexa-decanoyl-ACP + Nicotinamide adenine dinucleotide phosphate | cytoplasm | 1.1.1.100 | g.206992.CDS.1275 or g.206992.CDS.1184 | -
15-methyl-3-hydroxy-hexa-decanoyl-ACP hydro-lyase | 15-methyl-3-hydroxy-hexa-decanoyl-ACP -> 15-methyl-trans-hexa-dec-2-enoyl-ACP + Water | cytoplasm | 4.2.1.59 | - | -
15mtpalm2eACP[c][e]:nad[c]P+ oxidoreductase (A-specific) | 15-methyl-trans-hexa-dec-2-enoyl-ACP + proton + Nicotinamide adenine dinucleotide phosphate - reduced -> 15-methyl-hexa-decanoyl-ACP + Nicotinamide adenine dinucleotide phosphate | cytoplasm | 1.3.1.10 | - | -
4-methyl-3-oxo-hexanoyl-ACPmalonyl-[acyl-carrier-protein] C-acyltransferase (decarboxylating) | 2-methylbutanoyl-ACP,2-methylbutyryl-ACP + proton + Malonyl-[acyl-carrier protein] -> 4-methyl-3-oxo-hexanoyl-ACP + acyl carrier protein + Carbon dioxide | cytoplasm | 2.3.1.41 | - | -
4-methyl-3-oxo-hexanoyl-ACPNADP+ oxidoreductase | 4-methyl-3-oxo-hexanoyl-ACP + proton + Nicotinamide adenine dinucleotide phosphate - reduced <-> 4-methyl-3-hydroxy-hexanoyl-ACP + Nicotinamide adenine dinucleotide phosphate | cytoplasm | 1.1.1.100 | g.206992.CDS.1275 or g.206992.CDS.1184 | -
4-methyl-3-hydroxy-hexanoyl-ACP hydro-lyase | 4-methyl-3-hydroxy-hexanoyl-ACP -> 4-methyl-trans-hex-2-enoyl-ACP + Water | cytoplasm | 4.2.1.59 | - | -
4mthex2eACP[c][e]:nad[c]P+ oxidoreductase (A-specific) | 4-methyl-trans-hex-2-enoyl-ACP + proton + Nicotinamide adenine dinucleotide phosphate - reduced -> 4-methyl-hexanoyl-ACP + Nicotinamide adenine dinucleotide phosphate | cytoplasm | 1.3.1.10 | - | -
4-methyl-hexanoyl-ACPmalonyl-[acyl-carrier-protein] C-acyltransferase (decarboxylating) | 4-methyl-hexanoyl-ACP + proton + Malonyl-[acyl-carrier protein] -> 6-methyl-3-oxo-octanoyl-ACP + acyl carrier protein + Carbon dioxide | cytoplasm | 2.3.1.41 | - | -
6-methyl-3-oxo-octanoyl-ACPNADP+ oxidoreductase | 6-methyl-3-oxo-octanoyl-ACP + proton + Nicotinamide adenine dinucleotide phosphate - reduced <-> 6-methyl-3-hydroxy-octanoyl-ACP + Nicotinamide adenine dinucleotide phosphate | cytoplasm | 1.1.1.100 | g.206992.CDS.1275 or g.206992.CDS.1184 | -
6-methyl-3-hydroxy-octanoyl-ACP hydro-lyase | 6-methyl-3-hydroxy-octanoyl-ACP -> 6-methyl-trans-oct-2-enoyl-ACP + Water | cytoplasm | 4.2.1.59 | - | -
6-methyl-trans-oct-2-enoyl-ACPNAD+ oxidoreductase (A-specific) | 6-methyl-trans-oct-2-enoyl-ACP + proton + Nicotinamide adenine dinucleotide - reduced -> 6-methyl-octanoyl-ACP + Nicotinamide adenine dinucleotide | cytoplasm | 1.3.1.9 | - | -
6-methyl-octanoyl-ACPmalonyl-[acyl-carrier-protein] C-acyltransferase (decarboxylating) | 6-methyl-octanoyl-ACP + proton + Malonyl-[acyl-carrier protein] -> 8-methyl-3-oxo-decanoyl-ACP + acyl carrier protein + Carbon dioxide | cytoplasm | 2.3.1.41 | - | -
8-methyl-3-oxo-decanoyl-ACPNADP+ oxidoreductase | 8-methyl-3-oxo-decanoyl-ACP + proton + Nicotinamide adenine dinucleotide phosphate - reduced <-> 8-methyl-3-hydroxy-decanoyl-ACP + Nicotinamide adenine dinucleotide phosphate | cytoplasm | 1.1.1.100 | g.206992.CDS.1184 or g.206992.CDS.1275 | -
8-methyl-3-hydroxy-decanoyl-ACP hydro-lyase | 8-methyl-3-hydroxy-decanoyl-ACP -> 8-methyl-trans-dec-2-enoyl-ACP + Water | cytoplasm | 4.2.1.59 | - | -
8-methyl-trans-dec-2-enoyl-ACPNAD+ oxidoreductase (A-specific) | 8-methyl-trans-dec-2-enoyl-ACP + proton + Nicotinamide adenine dinucleotide - reduced -> 8-methyl-decanoyl-ACP + Nicotinamide adenine dinucleotide | cytoplasm | 1.3.1.9 | - | -
8-methyl-decanoyl-ACPmalonyl-[acyl-carrier-protein] C-acyltransferase (decarboxylating) | 8-methyl-decanoyl-ACP + proton + Malonyl-[acyl-carrier protein] -> 10-methyl-3-oxo-dodecanoyl-ACP + acyl carrier protein + Carbon dioxide | cytoplasm | 2.3.1.41 | - | -
10-methyl-3-oxo-dodecanoyl-ACPNADP+ oxidoreductase | 10-methyl-3-oxo-dodecanoyl-ACP + proton + Nicotinamide adenine dinucleotide phosphate - reduced <-> 10-methyl-3-hydroxy-dodecanoyl-ACP + Nicotinamide adenine dinucleotide phosphate | cytoplasm | 1.1.1.100 | g.206992.CDS.1184 or g.206992.CDS.1275 | -
10-methyl-3-hydroxy-dodecanoyl-ACP hydro-lyase | 10-methyl-3-hydroxy-dodecanoyl-ACP -> 10-methyl-trans-dodec-2-enoyl-ACP + Water | cytoplasm | 4.2.1.59 | - | -
10mtddec2eACP[c][e]:nad[c]P+ oxidoreductase (A-specific) | 10-methyl-trans-dodec-2-enoyl-ACP + proton + Nicotinamide adenine dinucleotide phosphate - reduced -> 10-methyl-dodecanoyl-ACP + Nicotinamide adenine dinucleotide phosphate | cytoplasm | 1.3.1.10 | - | -
10-methyl-dodecanoyl-ACPmalonyl-[acyl-carrier-protein] C-acyltransferase (decarboxylating) | 10-methyl-dodecanoyl-ACP + proton + Malonyl-[acyl-carrier protein] -> 12-methyl-3-oxo-tetra-decanoyl-ACP + acyl carrier protein + Carbon dioxide | cytoplasm | 2.3.1.41 | - | -
12-methyl-3-oxo-tetra-decanoyl-ACPNADP+ oxidoreductase | 12-methyl-3-oxo-tetra-decanoyl-ACP + proton + Nicotinamide adenine dinucleotide phosphate - reduced <-> 12-methyl-3-hydroxy-tetra-decanoyl-ACP + Nicotinamide adenine dinucleotide phosphate | cytoplasm | 1.1.1.100 | g.206992.CDS.1184 or g.206992.CDS.1275 | -
12-methyl-3-hydroxy-tetra-decanoyl-ACP hydro-lyase | 12-methyl-3-hydroxy-tetra-decanoyl-ACP -> 12-methyl-trans-tetra-dec-2-enoyl-ACP + Water | cytoplasm | 4.2.1.59 | - | -
12-methyl-trans-tetra-dec-2-enoyl-ACPNAD+ oxidoreductase (A-specific) | 12-methyl-trans-tetra-dec-2-enoyl-ACP + proton + Nicotinamide adenine dinucleotide - reduced -> 12-methyl-tetra-decanoyl-ACP + Nicotinamide adenine dinucleotide | cytoplasm | 1.3.1.9 | - | -
12-methyl-tetra-decanoyl-ACPmalonyl-[acyl-carrier-protein] C-acyltransferase (decarboxylating) | 12-methyl-tetra-decanoyl-ACP + proton + Malonyl-[acyl-carrier protein] -> 14-methyl-3-oxo-hexa-decanoyl-ACP + acyl carrier protein + Carbon dioxide | cytoplasm | 2.3.1.41 | - | -
14-methyl-3-oxo-hexa-decanoyl-ACPNADP+ oxidoreductase | 14-methyl-3-oxo-hexa-decanoyl-ACP + proton + Nicotinamide adenine dinucleotide phosphate - reduced <-> 14-methyl-3-hydroxy-hexa-decanoyl-ACP + Nicotinamide adenine dinucleotide phosphate | cytoplasm | 1.1.1.100 | g.206992.CDS.1184 or g.206992.CDS.1275 | -
14-methyl-3-hydroxy-hexa-decanoyl-ACP hydro-lyase | 14-methyl-3-hydroxy-hexa-decanoyl-ACP -> 14-methyl-trans-hexa-dec-2-enoyl-ACP + Water | cytoplasm | 4.2.1.59 | - | -
14mtpalm2eACP[c][e]:nad[c]P+ oxidoreductase (A-specific) | 14-methyl-trans-hexa-dec-2-enoyl-ACP + proton + Nicotinamide adenine dinucleotide phosphate - reduced -> 14-methyl-hexa-decanoyl-ACP + Nicotinamide adenine dinucleotide phosphate | cytoplasm | 1.3.1.10 | - | -
enoyl-[acyl-carrier-protein] reductase (NADH) (n-C12:1) | proton + Nicotinamide adenine dinucleotide - reduced + trans-3-cis-5-dodecenoyl-[acyl-carrier protein] -> cis-dodec-5-enoyl-[acyl-carrier protein] (n-C12:1) + Nicotinamide adenine dinucleotide | cytoplasm | 1.3.1.9 | - | -
3-oxoacyl-[acyl-carrier-protein] synthase (n-C14:1) | cis-dodec-5-enoyl-[acyl-carrier protein] (n-C12:1) + proton + Malonyl-[acyl-carrier protein] -> 3-oxo-cis-myristol-7-eoyl-[acyl-carrier protein] + acyl carrier protein + Carbon dioxide | cytoplasm | 2.3.1.41 | - | -
3-hydroxyacyl-CoA ((R)-3-hydroxybutanoyl-CoA) | (R)-3-hydroxybutanoyl-CoA(4-) <-> crotonoyl-CoA(4-) + Water | cytoplasm | 4.2.1.55 | g.206992.CDS.1634 | -
3-hydroxyacyl-CoA dehydrogenase (acetoacetyl-CoA) | Acetoacetyl-CoA + proton + Nicotinamide adenine dinucleotide - reduced <-> (S)-3-hydroxybutanoyl-CoA(4-) + Nicotinamide adenine dinucleotide | cytoplasm | 1.1.1.35 | (unknown gene and (g.206992.CDS.1062 or g.206992.CDS.455)) or g.206992.CDS.1062 or g.206992.CDS.455 | -
3-hydroxyacyl-CoA dehydrogenase (3-oxohexanoyl-CoA) | 3-Oxohexanoyl-CoA + proton + Nicotinamide adenine dinucleotide - reduced <-> (S)-3-Hydroxyhexanoyl-CoA + Nicotinamide adenine dinucleotide | cytoplasm | 1.1.1.35 | (unknown gene and (g.206992.CDS.455 or g.206992.CDS.1062)) or g.206992.CDS.1062 or g.206992.CDS.455 | -
3-hydroxyacyl-CoA dehydrogenase (3-oxooctanoyl-CoA) | 3-Oxooctanoyl-CoA + proton + Nicotinamide adenine dinucleotide - reduced <-> (S)-3-Hydroxyoctanoyl-CoA + Nicotinamide adenine dinucleotide | cytoplasm | 1.1.1.35 | (unknown gene and (g.206992.CDS.1062 or g.206992.CDS.455)) or g.206992.CDS.455 or g.206992.CDS.1062 | -
3-hydroxyacyl-CoA dehydrogenase (3-oxodecanoyl-CoA) | 3-Oxodecanoyl-CoA + proton + Nicotinamide adenine dinucleotide - reduced <-> (S)-3-Hydroxydecanoyl-CoA + Nicotinamide adenine dinucleotide | cytoplasm | 1.1.1.35 | (unknown gene and (g.206992.CDS.455 or g.206992.CDS.1062)) or g.206992.CDS.1062 or g.206992.CDS.455 | -
3-hydroxyacyl-CoA dehydrogenase (3-oxododecanoyl-CoA) | 3-Oxododecanoyl-CoA + proton + Nicotinamide adenine dinucleotide - reduced <-> (S)-3-Hydroxydodecanoyl-CoA + Nicotinamide adenine dinucleotide | cytoplasm | 1.1.1.35 | ((g.206992.CDS.1062 or g.206992.CDS.455) and unknown gene) or g.206992.CDS.1062 or g.206992.CDS.455 | -
3-hydroxyacyl-CoA dehydrogenase (3-oxotetradecanoyl-CoA) | 3-Oxotetradecanoyl-CoA + proton + Nicotinamide adenine dinucleotide - reduced <-> (S)-3-Hydroxytetradecanoyl-CoA + Nicotinamide adenine dinucleotide | cytoplasm | 1.1.1.35 | (unknown gene and (g.206992.CDS.1062 or g.206992.CDS.455)) or g.206992.CDS.455 or g.206992.CDS.1062 | -
3-hydroxyacyl-CoA dehydrogenase (3-oxohexadecanoyl-CoA) | 3-oxopalmitoyl-CoA(4-) + proton + Nicotinamide adenine dinucleotide - reduced <-> (S)-3-Hydroxyhexadecanoyl-CoA + Nicotinamide adenine dinucleotide | cytoplasm | 1.1.1.35 | ((g.206992.CDS.1062 or g.206992.CDS.455) and unknown gene) or g.206992.CDS.455 or g.206992.CDS.1062 | -
3-hydroxyacyl-CoA dehydrogenase (2-Methylacetoacetyl-CoA) | (2S,3S)-3-hydroxy-2-methylbutanoyl-CoA(4-) + Nicotinamide adenine dinucleotide <-> 2-methylacetoacetyl-CoA(4-) + proton + Nicotinamide adenine dinucleotide - reduced | cytoplasm | 1.1.1.35 | ((g.206992.CDS.455 or g.206992.CDS.1062) and unknown gene) or g.206992.CDS.1062 or g.206992.CDS.455 | -
3-hydroxyadipyl-CoA dehydrogenase (NADH) | (3S)-3-Hydroxyadipyl-CoA + Nicotinamide adenine dinucleotide -> proton + Nicotinamide adenine dinucleotide - reduced + 3-Oxoadipyl-CoA | cytoplasm | 1.1.1.35 | (unknown gene and (g.206992.CDS.455 or g.206992.CDS.1062)) or g.206992.CDS.455 or g.206992.CDS.1062 | -